MapMan bin: RNA biosynthesis > RNA polymerase II-dependent transcription > transcription initiation > TATA box-binding protein (TBP) regulation
Species: Lupinus albus
Database: MapMan bin assignment (PLAZA 5.0)
Identifier: 15.3.3.6
Parent bin: RNA biosynthesis > RNA polymerase II-dependent transcription > transcription initiation
Child terms with annotated genes: RNA biosynthesis > RNA polymerase II-dependent transcription > transcription initiation > TATA box-binding protein (TBP) regulation > NC2 regulator heterodimer (9); RNA biosynthesis > RNA polymerase II-dependent transcription > transcription initiation > TATA box-binding protein (TBP) regulation > TBP-associated factor (MOT1) (1)

RNA biosynthesis > RNA polymerase II-dependent transcription > transcription initiation > TATA box-binding protein (TBP) regulation > NC2 regulator heterodimer (9):
- Lalb_Chr03g0032591
- Lalb_Chr07g0178501
- Lalb_Chr08g0235361
- Lalb_Chr10g0106061
- Lalb_Chr13g0302501
- Lalb_Chr17g0347751
- Lalb_Chr18g0048111
- Lalb_Chr19g0132861
- Lalb_Chr23g0274121

RNA biosynthesis > RNA polymerase II-dependent transcription > transcription initiation > TATA box-binding protein (TBP) regulation > TBP-associated factor (MOT1) (1):
- Lalb_Chr01g0000141
